Trehalose biosynthesis in Moorella mulderi DSM 14980

Class: Glycan biosynthesis. Proteins placed by automatic annotation (unreviewed entries).

Member: trehalose-phosphatase (EC 3.1.3.12). Genes: otsB (MOMUL_07850, A0A151B027)
  alpha,alpha-trehalose 6-phosphate + H2O = alpha,alpha-trehalose + phosphate [RHEA:23420]
